Protein homeostasis > ubiquitin-proteasome system > ubiquitin-fold protein conjugation > SUMO conjugation (sumoylation) > SUMO E3 ligase activities > E3 ligase (SIZ1)
Lonicera japonica, MapMan bin assignment (PLAZA 5.0)

Identifier: 19.2.2.2.4.1
Parent bin: Protein homeostasis > ubiquitin-proteasome system > ubiquitin-fold protein conjugation > SUMO conjugation (sumoylation) > SUMO E3 ligase activities

Genes assigned to this bin (2):
- Lj1C186T6
- Lj2C1033G3
